One subsystem of 2763669.3 (emmamglass/ProbioticsAndWomensHealth), a genome-scale metabolic model of Qiania dongpingensis: 3 reactions and 1 gene.
The model file names no subsystems; reactions are grouped by the subsystem or pathway that their identifiers have in BiGG, VMH, KEGG or MetaCyc, so a group may be only a fragment of its pathway.
Identifiers like dalk:DSCA_58830 are KEGG genes, often of other species, which seem to stand in for this genome's matching genes.

reaction | equation | compartment | EC | gene rule | PMID
Acyl-Coa Oxidase | Myristoyl-CoA + O2 → (2E)-Tetradecenoyl-CoA + H2O2 | cytosol | 1.3.3.6 | dalk:DSCA_58830 | -
Acyl-Coa Oxidase | Palmitoyl-CoA + O2 → (2E)-Hexadecenoyl-CoA + H2O2 | cytosol | 1.3.3.6 | dalk:DSCA_58830 | -
Acyl-Coa Oxidase | Hexanoyl-CoA + O2 → (2E)-Hexenoyl-CoA + H2O2 | cytosol | 1.3.3.6 | dalk:DSCA_58830 | -

Subsystem: fatty acid beta-oxidation II (peroxisome)